A KEGG organism pathway
Organism: Micromonospora endophytica (Prokaryotes > Bacteria > Actinomycetota > Micromonospora)
The steps and any description are KEGG's general ones. This genome's genes are matched to them by orthology.
Only part of this genome's gene assignments is listed here.

## Genes
mraY (Jiend_45920): phospho-N-acetylmuramoyl-pentapeptide-transferase [K01000; EC 2.7.8.13]
alr (Jiend_36560): alanine racemase [K01775; EC 5.1.1.1]
ddl_1 (Jiend_14110): D-alanine--D-alanine ligase [K01921; EC 6.3.2.4]
ddl_2 (Jiend_18800): D-alanine--D-alanine ligase [K01921; EC 6.3.2.4]
ddlA (Jiend_28500): D-alanine--D-alanine ligase [K01921; EC 6.3.2.4]
murF (Jiend_45910): UDP-N-acetylmuramoyl-tripeptide--D-alanyl-D-alanine ligase [K01929; EC 6.3.2.10]
murG (Jiend_45940): UDP-N-acetylglucosamine--N-acetylmuramyl-(pentapeptide) pyrophosphoryl-undecaprenol N-acetylglucosamine transferase [K02563; EC 2.4.1.227]
Jiend_18790: D-alanyl-D-alanine dipeptidase [K08641; EC 3.4.13.22]
vanA (Jiend_59080): D-alanyl-D-alanine dipeptidase [K08641; EC 3.4.13.22]

Name of this pathway: Vancomycin resistance - Micromonospora endophytica
KEGG pathway meno01502
Class: Human Diseases > Drug resistance: antimicrobial

Vancomycin (VCM) is a glycopeptide antibiotic agent that inhibits the synthesis of peptidolgycan in the production of bacterial cell walls. It is active in most Gram-positive bacteria and acts by binding to the D-Ala-D-Ala C-terminus of pentapeptide, thus blocking the addition of subunits to the peptidoglycan backbone. The resistance to VCM was first described among enterococci in the late 1980s in Europe. Subsequently, vancomycin-resistant enteococci (VRE) have been observed in many countries. The genes encoding resistance are carried on plasmids that can tranfer themselves from cell to cell and on tranponsons that can jump from plamids to the chromosome. Up to now, at least six resistance operon types are characterized, namely VanA, VanB, VanC, VanD, VanE and VanG. The VanA and VanB operons are detected on plasmids or in the chromosome, whereas the rest are found in the chromosome. In addition, Streptomyces, which is non-pathogenic, non-glycopeptide-producing actinomycete, also shows high-level resistance to VCM. In Streptomyces, novel genes (vanK and vanJ) are characterized with no counterparts found in the resistance clusters of pathogenic bacteria. The expression of vancomycin resistance pathway is induced by the VanS-VanR two component system, and D-Ala-D-Lac or D-Ala-D-Ser dipsipeptides are formed in place of D-Ala-D-Ala dipeptide. Thus, VCM cannot bind to pentadepsipeptide[D-Lac] or pentadepsipeptide[D-Ser]. The D-Ala-D-Lac variation shows high levels of resistance to VCM, especially in VanA type, wheras the D-Ala-D-Ser variation shows low levels of resistance. The modified pepidoglycan can interact with cross-linking enzymes (PBPs), thus cell wall is successfully formed.
